Organism: Klebsiella michiganensis KCTC 1686. Proteins placed by automatic annotation (unreviewed entries).

Member: 3-deoxy-manno-octulosonate-8-phosphatase (EC 3.1.3.45). Genes: KOX_03795 (A0A0H3H277)
  3-deoxy-alpha-D-manno-2-octulosonate-8-phosphate + H2O = 3-deoxy-alpha-D-manno-oct-2-ulosonate + phosphate [RHEA:11500]
Member: 3-deoxy-8-phosphooctulonate synthase (EC 2.5.1.55). Genes: kdsA (KOX_23165, A0A0H3HD14)
  D-arabinose 5-phosphate + phosphoenolpyruvate + H2O = 3-deoxy-alpha-D-manno-2-octulosonate-8-phosphate + phosphate [RHEA:14053]
Member: 3-deoxy-manno-octulosonate cytidylyltransferase (EC 2.7.7.38). Genes: kdsB (KOX_16045, A0A0H3H6K6)
  3-deoxy-alpha-D-manno-oct-2-ulosonate + CTP = CMP-3-deoxy-beta-D-manno-octulosonate + diphosphate [RHEA:23448]
Member: UDP-glucuronic acid oxidase (UDP-4-keto-hexauronic acid decarboxylating) (EC 1.1.1.305); UDP-4-amino-4-deoxy-L-arabinose formyltransferase (EC 2.1.2.13). Genes: arnA (KOX_05070, A0A0H3GZZ2)
  UDP-alpha-D-glucuronate + NAD(+) = UDP-beta-L-threo-pentopyranos-4-ulose + CO2 + NADH [RHEA:24702]
  UDP-4-amino-4-deoxy-beta-L-arabinose + (6R)-10-formyltetrahydrofolate = UDP-4-deoxy-4-formamido-beta-L-arabinose + (6S)-5,6,7,8-tetrahydrofolate + H(+) [RHEA:24706]
Member: UDP-4-amino-4-deoxy-L-arabinose aminotransferase (EC 2.6.1.87). Genes: arnB (KOX_05080, A0A0H3H2W2)
  UDP-4-amino-4-deoxy-beta-L-arabinose + 2-oxoglutarate = UDP-beta-L-threo-pentopyranos-4-ulose + L-glutamate [RHEA:24710]
Member: undecaprenyl-phosphate 4-deoxy-4-formamido-L-arabinose transferase (EC 2.4.2.53). Genes: arnC (KOX_05075, A0A0H3H543)
  UDP-4-deoxy-4-formamido-beta-L-arabinose + di-trans,octa-cis-undecaprenyl phosphate = 4-deoxy-4-formamido-alpha-L-arabinopyranosyl di-trans,octa-cis-undecaprenyl phosphate + UDP [RHEA:27722]
Member: 4-deoxy-4-formamido-L-arabinose-phosphoundecaprenol deformylase (EC 3.5.1.n3). Genes: arnD (KOX_05065, A0A0H3H906)
  4-deoxy-4-formamido-alpha-L-arabinopyranosyl di-trans,octa-cis-undecaprenyl phosphate + H2O = 4-amino-4-deoxy-alpha-L-arabinopyranosyl di-trans,octa-cis-undecaprenyl phosphate + formate [RHEA:27734]
Member: Kdo2-lipid IVA acyltransferase (EC 2.3.1.241). Genes: lpxL (KOX_17165, A0A0H3HFB3)
  an alpha-Kdo-(2->4)-alpha-Kdo-(2->6)-lipid IVA + a fatty acyl-[ACP] = an alpha-Kdo-(2->4)-alpha-Kdo-(2->6)-(acyl)-lipid IVA + holo-[ACP] [RHEA:69396]
Member: acyl-Kdo2-lipid IVA acyltransferase (EC 2.3.1.243). Genes: lpxM (KOX_23895, A0A0H3HDH5)
  an alpha-Kdo-(2->4)-alpha-Kdo-(2->6)-(acyl)-lipid IVA + a fatty acyl-[ACP] = an alpha-Kdo-(2->4)-alpha-Kdo-(2->6)-lipid A + holo-[ACP] [RHEA:69400]
Member: Kdo2-lipid IVA palmitoleoyltransferase (EC 2.3.1.242). Genes: lpxP (KOX_02260, A0A0H3H1E1), lpxP (KOX_17880, A0A0H3HA82)
  an alpha-Kdo-(2->4)-alpha-Kdo-(2->6)-lipid IVA + a fatty acyl-[ACP] = an acyl-alpha-Kdo-(2->4)-alpha-Kdo-(2->6)-lipid IVA + holo-[ACP] [RHEA:74287]
Member: Kdo2-lipid A phosphotransferase (EC 2.7.4.29). Genes: lpxT (KOX_25850, A0A0H3HJR7)
  an alpha-Kdo-(2->4)-alpha-Kdo-(2->6)-lipid A + di-trans,octa-cis-undecaprenyl diphosphate = an alpha-D-Kdo-(2->4)-alpha-D-Kdo-(2->6)-lipid A 1-diphosphate + di-trans,octa-cis-undecaprenyl phosphate [RHEA:74291]
Other members. Genes: arnE (KOX_05055, A0A0H3H2V7), arnF (KOX_05050, A0A0H3H539)

Pathway: lipopolysaccharide biosynthesis (bacterial outer membrane biogenesis) in Klebsiella michiganensis KCTC 1686.
